Organism: Glycine max
Source: PlantRegMap (part 1 of 2)
Method: promoter scan with the factor's binding motif, no further support

Genes with the motif in their promoter (3194):
Glyma.12G081800, Glyma.16G135400, Glyma.02G120100, Glyma.13G039300, Glyma.01G087200, Glyma.18G113900, Glyma.06G057500, Glyma.17G149600, Glyma.12G152700, Glyma.17G187800, Glyma.06G066700, Glyma.18G038000, Glyma.13G166000, Glyma.14G221800, Glyma.09G050500, Glyma.06G132900, Glyma.19G088800, Glyma.10G230700, Glyma.19G102600, Glyma.01G189600, Glyma.16G023800, Glyma.07G218300, Glyma.15G222700, Glyma.03G111000, Glyma.09G066400,
Glyma.05G237900, Glyma.04G117600, Glyma.15G077100, Glyma.04G119500, Glyma.U017200, Glyma.12G127800, Glyma.20G144100, Glyma.08G299900, Glyma.05G236200, Glyma.19G021700, Glyma.19G118100, Glyma.08G082800, Glyma.11G214100, Glyma.12G085000, Glyma.15G161500, Glyma.06G294000, Glyma.16G188200, Glyma.18G110900, Glyma.05G169500, Glyma.07G154200, Glyma.06G061200, Glyma.15G118100, Glyma.01G049000, Glyma.17G227400, Glyma.05G141000,
Glyma.19G191600, Glyma.02G156600, Glyma.11G165800, Glyma.02G226300, Glyma.03G140400, Glyma.06G239200, Glyma.13G256000, Glyma.10G203600, Glyma.01G129300, Glyma.06G206900, Glyma.14G114700, Glyma.04G167200, Glyma.08G068600, Glyma.03G237400, Glyma.14G065100, Glyma.03G207900, Glyma.19G151400, Glyma.06G119300, Glyma.15G244600, Glyma.18G193700, Glyma.05G108300, Glyma.12G063400, Glyma.08G092900, Glyma.19G115200, Glyma.11G190400,
Glyma.14G148000, Glyma.13G291100, Glyma.05G091300, Glyma.16G006200, Glyma.06G279300, Glyma.05G042800, Glyma.04G221900, Glyma.18G226200, Glyma.14G060800, Glyma.13G216800, Glyma.19G176900, Glyma.09G282200, Glyma.01G127700, Glyma.17G184500, Glyma.19G150500, Glyma.13G366700, Glyma.11G138700, Glyma.13G340300, Glyma.02G193000, Glyma.03G167400, Glyma.14G209300, Glyma.14G159800, Glyma.20G247000, Glyma.11G188200, Glyma.13G192600,
Glyma.07G113600, Glyma.09G052800, Glyma.10G295400, Glyma.11G013400, Glyma.06G118300, Glyma.09G157200, Glyma.19G190200, Glyma.19G080600, Glyma.15G095700, Glyma.08G255400, Glyma.04G255700, Glyma.07G195500, Glyma.06G155000, Glyma.09G061700, Glyma.17G084000, Glyma.10G085000, Glyma.13G151400, Glyma.09G243000, Glyma.02G180300, Glyma.07G190800, Glyma.09G151500, Glyma.01G245500, Glyma.08G209900, Glyma.09G179600, Glyma.02G273500,
Glyma.17G135400, Glyma.08G223500, Glyma.18G190800, Glyma.U040800, Glyma.09G117600, Glyma.13G310500, Glyma.03G156700, Glyma.14G004600, Glyma.17G261400, Glyma.10G278700, Glyma.08G306600, Glyma.04G141500, Glyma.12G156500, Glyma.01G053700, Glyma.11G116300, Glyma.14G129400, Glyma.05G077900, Glyma.10G075000, Glyma.04G013500, Glyma.19G184000, Glyma.04G243400, Glyma.06G191400, Glyma.09G090200, Glyma.11G242400, Glyma.18G000400,
Glyma.13G368000, Glyma.18G171000, Glyma.20G070300, Glyma.16G119300, Glyma.02G142600, Glyma.19G216200, Glyma.17G098200, Glyma.18G126600, Glyma.02G277600, Glyma.09G200700, Glyma.06G240100, Glyma.14G125600, Glyma.13G035800, Glyma.09G066000, Glyma.04G142000, Glyma.18G197300, Glyma.U022500, Glyma.03G132300, Glyma.05G136400, Glyma.14G121400, Glyma.12G212400, Glyma.18G040500, Glyma.15G119300, Glyma.05G231300, Glyma.08G255300,
Glyma.18G144700, Glyma.18G254900, Glyma.13G298800, Glyma.20G190200, Glyma.09G038800, Glyma.13G228800, Glyma.05G045200, Glyma.04G159200, Glyma.10G163200, Glyma.11G051900, Glyma.11G128100, Glyma.14G149900, Glyma.10G286400, Glyma.19G034800, Glyma.11G231600, Glyma.16G017500, Glyma.05G097500, Glyma.02G074200, Glyma.05G167700, Glyma.08G084300, Glyma.08G240600, Glyma.18G088100, Glyma.15G247000, Glyma.13G366400, Glyma.19G000100,
Glyma.18G166800, Glyma.02G253500, Glyma.18G288900, Glyma.07G024000, Glyma.02G041100, Glyma.13G318000, Glyma.18G254700, Glyma.03G045800, Glyma.06G230600, Glyma.U015500, Glyma.08G138400, Glyma.06G027700, Glyma.18G175200, Glyma.12G073400, Glyma.18G221700, Glyma.08G030900, Glyma.U033100, Glyma.19G035500, Glyma.08G081000, Glyma.13G007400, Glyma.12G139800, Glyma.06G168700, Glyma.02G126000, Glyma.11G091500, Glyma.05G113100,
Glyma.17G178100, Glyma.03G080300, Glyma.12G063600, Glyma.12G051900, Glyma.12G058800, Glyma.12G040800, Glyma.12G107100, Glyma.12G137500, Glyma.10G170100, Glyma.20G005300, Glyma.02G102100, Glyma.13G147100, Glyma.15G195200, Glyma.01G064200, Glyma.13G014200, Glyma.07G266500, Glyma.11G111200, Glyma.10G077600, Glyma.19G164200, Glyma.18G014400, Glyma.09G256400, Glyma.16G003000, Glyma.20G119500, Glyma.17G043700, Glyma.11G043100,
Glyma.04G074600, Glyma.08G025000, Glyma.04G122700, Glyma.04G197000, Glyma.12G026600, Glyma.04G029200, Glyma.11G068900, Glyma.09G278500, Glyma.09G267800, Glyma.U000400, Glyma.10G234700, Glyma.07G032200, Glyma.05G093900, Glyma.07G095500, Glyma.10G172500, Glyma.08G198200, Glyma.10G089800, Glyma.15G241900, Glyma.04G245100, Glyma.18G180300, Glyma.13G009800, Glyma.08G267400, Glyma.04G094200, Glyma.10G201500, Glyma.14G075400,
Glyma.13G069400, Glyma.02G304800, Glyma.04G177500, Glyma.19G204700, Glyma.11G191300, Glyma.08G088800, Glyma.08G022600, Glyma.17G040600, Glyma.16G067200, Glyma.14G152700, Glyma.17G157100, Glyma.08G359800, Glyma.12G018100, Glyma.16G083500, Glyma.08G307700, Glyma.15G039000, Glyma.03G256100, Glyma.01G088100, Glyma.06G009900, Glyma.20G045000, Glyma.17G230700, Glyma.06G069800, Glyma.15G057800, Glyma.09G182700, Glyma.10G190000,
Glyma.08G357800, Glyma.13G154900, Glyma.01G076100, Glyma.18G095600, Glyma.02G279800, Glyma.03G221300, Glyma.20G056800, Glyma.04G071800, Glyma.13G125400, Glyma.18G020500, Glyma.12G075500, Glyma.15G150000, Glyma.05G223800, Glyma.07G039500, Glyma.12G024700, Glyma.08G206700, Glyma.07G045100, Glyma.02G012300, Glyma.07G172000, Glyma.17G041600, Glyma.08G016900, Glyma.15G136600, Glyma.10G121200, Glyma.15G009500, Glyma.15G211900,
Glyma.U005800, Glyma.05G193900, Glyma.12G204600, Glyma.12G057300, Glyma.18G299100, Glyma.03G222200, Glyma.08G020000, Glyma.10G181500, Glyma.18G112100, Glyma.20G025700, Glyma.05G142900, Glyma.16G003800, Glyma.02G032800, Glyma.11G036400, Glyma.09G110600, Glyma.16G167600, Glyma.03G209900, Glyma.06G198300, Glyma.U020500, Glyma.05G058400, Glyma.19G031800, Glyma.06G136600, Glyma.11G044300, Glyma.17G054900, Glyma.08G342700,
Glyma.U040900, Glyma.12G006900, Glyma.12G157700, Glyma.10G173600, Glyma.09G000500, Glyma.18G194500, Glyma.02G239400, Glyma.04G026700, Glyma.20G097600, Glyma.08G279300, Glyma.12G050500, Glyma.11G211200, Glyma.13G146500, Glyma.08G066500, Glyma.01G042500, Glyma.19G154900, Glyma.05G149400, Glyma.18G167000, Glyma.20G162400, Glyma.19G257200, Glyma.15G009300, Glyma.06G037500, Glyma.06G017400, Glyma.01G056900, Glyma.U007200,
Glyma.13G221200, Glyma.11G172800, Glyma.07G203800, Glyma.19G229600, Glyma.13G188100, Glyma.17G226800, Glyma.18G227700, Glyma.09G018000, Glyma.06G150600, Glyma.13G371500, Glyma.20G034600, Glyma.15G082800, Glyma.06G073100, Glyma.08G294400, Glyma.07G077800, Glyma.08G021500, Glyma.13G256700, Glyma.08G222600, Glyma.08G216400, Glyma.07G087000, Glyma.14G155000, Glyma.14G110000, Glyma.07G159000, Glyma.19G033000, Glyma.09G104200,
Glyma.05G208800, Glyma.13G103800, Glyma.08G163200, Glyma.14G123200, Glyma.19G188000, Glyma.08G362900, Glyma.20G159100, Glyma.06G182100, Glyma.01G188300, Glyma.11G016500, Glyma.18G244600, Glyma.06G189200, Glyma.13G108700, Glyma.14G054700, Glyma.07G268900, Glyma.12G202600, Glyma.14G032100, Glyma.20G096800, Glyma.09G051000, Glyma.16G127300, Glyma.06G284000, Glyma.03G060500, Glyma.02G137300, Glyma.03G070400, Glyma.03G165400,
Glyma.03G095500, Glyma.17G075800, Glyma.04G068300, Glyma.15G268600, Glyma.02G143400, Glyma.20G157800, Glyma.04G054500, Glyma.18G115400, Glyma.20G226100, Glyma.11G022900, Glyma.09G026800, Glyma.02G062700, Glyma.02G053300, Glyma.08G309900, Glyma.06G197400, Glyma.09G258900, Glyma.09G225000, Glyma.02G023700, Glyma.11G115700, Glyma.04G126900, Glyma.10G256300, Glyma.06G198100, Glyma.18G205900, Glyma.18G057100, Glyma.01G208800,
Glyma.07G174700, Glyma.19G227100, Glyma.02G195100, Glyma.14G108300, Glyma.10G066100, Glyma.02G151300, Glyma.18G068900, Glyma.20G055500, Glyma.18G053400, Glyma.04G154700, Glyma.06G246200, Glyma.02G171800, Glyma.19G239600, Glyma.05G193200, Glyma.15G007000, Glyma.01G112300, Glyma.13G272900, Glyma.07G272200, Glyma.19G116600, Glyma.15G190300, Glyma.12G117100, Glyma.20G080300, Glyma.07G022500, Glyma.09G145500, Glyma.17G001700,
Glyma.U040100, Glyma.08G167300, Glyma.16G160400, Glyma.12G188900, Glyma.13G048000, Glyma.04G190800, Glyma.13G337200, Glyma.08G018100, Glyma.12G222600, Glyma.18G031000, Glyma.19G185500, Glyma.05G012400, Glyma.19G051400, Glyma.02G069700, Glyma.03G119500, Glyma.10G132400, Glyma.01G092000, Glyma.03G149700, Glyma.05G157600, Glyma.09G130400, Glyma.05G053700, Glyma.04G006300, Glyma.13G030100, Glyma.12G129700, Glyma.16G141300,
Glyma.02G217400, Glyma.10G271000, Glyma.20G141500, Glyma.01G008000, Glyma.01G218200, Glyma.04G060800, Glyma.18G119400, Glyma.07G265600, Glyma.04G040700, Glyma.08G042400, Glyma.06G120000, Glyma.03G034700, Glyma.18G125700, Glyma.20G222500, Glyma.10G235300, Glyma.15G038900, Glyma.12G151400, Glyma.12G136800, Glyma.15G269000, Glyma.01G186800, Glyma.06G005000, Glyma.10G068000, Glyma.12G189100, Glyma.03G198600, Glyma.02G266400,
Glyma.05G078200, Glyma.17G182700, Glyma.03G095300, Glyma.06G296800, Glyma.02G256000, Glyma.18G017200, Glyma.10G083300, Glyma.10G005200, Glyma.07G198900, Glyma.19G027600, Glyma.04G201800, Glyma.01G191500, Glyma.15G222000, Glyma.11G015000, Glyma.10G031800, Glyma.02G290400, Glyma.03G025400, Glyma.11G083000, Glyma.10G047600, Glyma.10G156100, Glyma.07G235400, Glyma.06G026400, Glyma.04G078900, Glyma.13G035400, Glyma.18G023500,
Glyma.08G230900, Glyma.01G065800, Glyma.16G052500, Glyma.06G169400, Glyma.04G039100, Glyma.19G036900, Glyma.07G012300, Glyma.07G207000, Glyma.03G038700, Glyma.15G078900, Glyma.09G151300, Glyma.03G111600, Glyma.17G204000, Glyma.09G075900, Glyma.08G102000, Glyma.12G114500, Glyma.19G046100, Glyma.04G242800, Glyma.05G067000, Glyma.12G065200, Glyma.08G187000, Glyma.06G216100, Glyma.18G243300, Glyma.10G037100, Glyma.20G043600,
Glyma.08G031400, Glyma.13G008400, Glyma.06G126100, Glyma.19G088400, Glyma.01G072900, Glyma.01G099900, Glyma.04G051100, Glyma.02G003400, Glyma.06G219800, Glyma.04G135700, Glyma.16G047500, Glyma.16G043900, Glyma.17G246300, Glyma.19G050500, Glyma.10G072600, Glyma.13G172500, Glyma.13G291300, Glyma.05G171200, Glyma.17G185100, Glyma.09G089900, Glyma.20G067500, Glyma.17G039100, Glyma.02G138300, Glyma.13G245600, Glyma.16G030500,
Glyma.05G049700, Glyma.17G002900, Glyma.16G147100, Glyma.06G181500, Glyma.11G105000, Glyma.14G096700, Glyma.08G160500, Glyma.14G142700, Glyma.12G210200, Glyma.09G147400, Glyma.06G162000, Glyma.06G083700, Glyma.15G237600, Glyma.11G136600, Glyma.13G233200, Glyma.03G008600, Glyma.U028500, Glyma.09G002800, Glyma.12G088100, Glyma.09G086500, Glyma.12G122100, Glyma.05G134700, Glyma.15G233300, Glyma.17G199700, Glyma.15G036700,
Glyma.16G203400, Glyma.19G220000, Glyma.02G306500, Glyma.03G068300, Glyma.08G211500, Glyma.15G032600, Glyma.19G107600, Glyma.12G052500, Glyma.09G234800, Glyma.02G266500, Glyma.01G023800, Glyma.05G179200, Glyma.19G162000, Glyma.06G071400, Glyma.04G091400, Glyma.03G116400, Glyma.10G205200, Glyma.15G211600, Glyma.11G082400, Glyma.03G114400, Glyma.10G002800, Glyma.02G164000, Glyma.16G087900, Glyma.08G207000, Glyma.08G211700,
Glyma.14G207300, Glyma.20G059900, Glyma.07G011000, Glyma.08G058800, Glyma.10G172800, Glyma.13G047100, Glyma.11G046900, Glyma.06G013600, Glyma.18G281100, Glyma.19G068800, Glyma.14G144500, Glyma.08G038800, Glyma.05G123800, Glyma.05G014300, Glyma.10G113500, Glyma.10G144500, Glyma.09G275000, Glyma.17G144200, Glyma.12G222500, Glyma.03G187000, Glyma.19G065600, Glyma.06G263000, Glyma.07G125900, Glyma.11G090700, Glyma.06G014100,
Glyma.18G286400, Glyma.12G193700, Glyma.12G059700, Glyma.13G160400, Glyma.14G069400, Glyma.06G204700, Glyma.04G243600, Glyma.11G017300, Glyma.19G018800, Glyma.12G168200, Glyma.01G034200, Glyma.11G133400, Glyma.07G045500, Glyma.10G116500, Glyma.08G206500, Glyma.05G046400, Glyma.10G190400, Glyma.15G067200, Glyma.13G144500, Glyma.03G180100, Glyma.16G159100, Glyma.01G062200, Glyma.11G111300, Glyma.06G130200, Glyma.08G009400,
Glyma.U018100, Glyma.09G200200, Glyma.01G220500, Glyma.07G254900, Glyma.09G185300, Glyma.16G117500, Glyma.17G056000, Glyma.09G201700, Glyma.13G014700, Glyma.07G017200, Glyma.13G057300, Glyma.09G160100, Glyma.14G107000, Glyma.14G107200, Glyma.09G154300, Glyma.13G161100, Glyma.06G311500, Glyma.05G217400, Glyma.07G210800, Glyma.13G082400, Glyma.09G241000, Glyma.18G236400, Glyma.01G104300, Glyma.02G138200, Glyma.16G154400,
Glyma.07G171300, Glyma.11G168600, Glyma.02G026500, Glyma.07G105500, Glyma.12G131600, Glyma.16G121800, Glyma.10G170000, Glyma.19G059600, Glyma.04G115000, Glyma.01G017200, Glyma.09G140900, Glyma.20G103800, Glyma.03G012200, Glyma.09G042400, Glyma.08G098900, Glyma.17G192900, Glyma.08G363300, Glyma.17G066200, Glyma.01G168100, Glyma.05G182800, Glyma.15G159100, Glyma.11G000300, Glyma.12G241400, Glyma.15G130800, Glyma.14G189400,
Glyma.06G299400, Glyma.12G114800, Glyma.11G178200, Glyma.09G255500, Glyma.12G219500, Glyma.13G108300, Glyma.11G166700, Glyma.02G132200, Glyma.17G014400, Glyma.07G060400, Glyma.19G127100, Glyma.18G078300, Glyma.19G259800, Glyma.20G054500, Glyma.13G220200, Glyma.04G102900, Glyma.08G087500, Glyma.10G158500, Glyma.14G037000, Glyma.18G123900, Glyma.07G225700, Glyma.10G156300, Glyma.04G082200, Glyma.17G194900, Glyma.12G014500,
Glyma.13G134600, Glyma.04G206600, Glyma.16G018000, Glyma.03G013900, Glyma.05G234000, Glyma.16G217600, Glyma.U037300, Glyma.10G122800, Glyma.05G126300, Glyma.11G154200, Glyma.04G037400, Glyma.04G048200, Glyma.U041600, Glyma.11G144300, Glyma.08G214600, Glyma.13G019900, Glyma.19G064300, Glyma.09G230200, Glyma.16G084000, Glyma.14G160500, Glyma.11G214500, Glyma.11G188300, Glyma.04G001000, Glyma.09G171600, Glyma.07G127800,
Glyma.15G214500, Glyma.13G238500, Glyma.14G026500, Glyma.01G059900, Glyma.15G248200, Glyma.11G098700, Glyma.03G170700, Glyma.04G028700, Glyma.17G037200, Glyma.05G001400, Glyma.17G207900, Glyma.04G236400, Glyma.11G209200, Glyma.12G043200, Glyma.04G101600, Glyma.14G027200, Glyma.13G204700, Glyma.04G025600, Glyma.03G116500, Glyma.19G102100, Glyma.18G129500, Glyma.20G031900, Glyma.14G181300, Glyma.05G090000, Glyma.05G055800,
Glyma.16G104500, Glyma.04G212000, Glyma.13G163900, Glyma.19G184100, Glyma.16G012200, Glyma.13G072400, Glyma.14G104500, Glyma.14G021500, Glyma.18G071000, Glyma.03G080800, Glyma.17G238100, Glyma.06G035500, Glyma.19G097400, Glyma.17G040100, Glyma.15G102900, Glyma.14G188200, Glyma.14G091900, Glyma.01G079300, Glyma.03G111800, Glyma.18G168000, Glyma.02G049300, Glyma.10G076800, Glyma.01G243000, Glyma.15G266700, Glyma.08G354600,
Glyma.20G016100, Glyma.16G001900, Glyma.03G220300, Glyma.20G147300, Glyma.18G262100, Glyma.06G023200, Glyma.18G107000, Glyma.16G150900, Glyma.19G253900, Glyma.20G002200, Glyma.10G020200, Glyma.01G078100, Glyma.18G054700, Glyma.19G086300, Glyma.14G124200, Glyma.16G027200, Glyma.08G265300, Glyma.03G049000, Glyma.05G211300, Glyma.18G196100, Glyma.11G252000, Glyma.07G164900, Glyma.09G103200, Glyma.01G219700, Glyma.07G123700,
Glyma.17G175500, Glyma.17G198900, Glyma.08G135100, Glyma.11G070500, Glyma.05G068200, Glyma.06G098400, Glyma.08G080000, Glyma.08G255200, Glyma.16G067100, Glyma.13G114500, Glyma.05G045300, Glyma.06G090800, Glyma.06G288000, Glyma.19G090900, Glyma.06G108800, Glyma.01G025000, Glyma.10G284300, Glyma.16G134900, Glyma.04G134100, Glyma.05G181600, Glyma.17G176300, Glyma.18G061900, Glyma.U001100, Glyma.16G097000, Glyma.15G187700,
Glyma.01G153400, Glyma.18G135000, Glyma.09G111600, Glyma.11G054400, Glyma.13G197600, Glyma.03G068000, Glyma.09G059100, Glyma.15G277400, Glyma.08G096300, Glyma.04G114000, Glyma.09G060700, Glyma.16G158000, Glyma.05G113300, Glyma.01G166200, Glyma.07G240200, Glyma.04G010000, Glyma.01G168700, Glyma.17G248300, Glyma.06G231000, Glyma.18G006200, Glyma.17G016900, Glyma.19G066700, Glyma.15G275600, Glyma.06G162500, Glyma.01G006500,
Glyma.01G063600, Glyma.08G181700, Glyma.10G061800, Glyma.14G125700, Glyma.04G069500, Glyma.16G218400, Glyma.17G187900, Glyma.02G130700, Glyma.05G096400, Glyma.19G121500, Glyma.01G241900, Glyma.07G272600, Glyma.12G036500, Glyma.13G038300, Glyma.04G155000, Glyma.07G052000, Glyma.05G090600, Glyma.02G163700, Glyma.15G223100, Glyma.06G026000, Glyma.06G018800, Glyma.20G137900, Glyma.13G304600, Glyma.11G083200, Glyma.19G090000,
Glyma.18G189500, Glyma.14G178700, Glyma.07G017100, Glyma.01G121600, Glyma.12G095700, Glyma.18G130300, Glyma.13G071400, Glyma.11G157900, Glyma.06G080300, Glyma.08G215700, Glyma.10G000600, Glyma.09G059000, Glyma.02G118500, Glyma.02G111700, Glyma.05G035600, Glyma.20G035000, Glyma.17G095200, Glyma.13G284500, Glyma.07G114600, Glyma.02G293100, Glyma.04G195700, Glyma.12G097200, Glyma.11G005100, Glyma.11G002100, Glyma.11G124800,
Glyma.08G229100, Glyma.09G056800, Glyma.05G132900, Glyma.20G200800, Glyma.17G081200, Glyma.20G050200, Glyma.15G227500, Glyma.14G105600, Glyma.11G192300, Glyma.03G040600, Glyma.19G231900, Glyma.12G220800, Glyma.12G166500, Glyma.15G272500, Glyma.15G116500, Glyma.11G051600, Glyma.06G007800, Glyma.08G040400, Glyma.16G077700, Glyma.04G062900, Glyma.19G038200, Glyma.13G073900, Glyma.19G122100, Glyma.U036300, Glyma.04G044000,
Glyma.10G207100, Glyma.17G147300, Glyma.06G224200, Glyma.04G069000, Glyma.12G192500, Glyma.10G173000, Glyma.11G020000, Glyma.02G206400, Glyma.13G279100, Glyma.11G191000, Glyma.08G071300, Glyma.13G356000, Glyma.02G204500, Glyma.01G044300, Glyma.14G026900, Glyma.15G015100, Glyma.04G042600, Glyma.01G124500, Glyma.11G131200, Glyma.19G242700, Glyma.20G022300, Glyma.18G231700, Glyma.07G115200, Glyma.10G037300, Glyma.06G188000,
Glyma.07G069900, Glyma.05G009700, Glyma.14G137300, Glyma.20G224800, Glyma.11G149400, Glyma.04G001200, Glyma.U041400, Glyma.17G086900, Glyma.19G219900, Glyma.04G247200, Glyma.13G161800, Glyma.08G359600, Glyma.19G240100, Glyma.19G018200, Glyma.01G145100, Glyma.06G242400, Glyma.09G232300, Glyma.19G229300, Glyma.09G029200, Glyma.03G200300, Glyma.02G108100, Glyma.01G081400, Glyma.05G111500, Glyma.19G103000, Glyma.10G268700,
Glyma.07G208300, Glyma.15G173100, Glyma.19G230200, Glyma.12G165300, Glyma.01G225200, Glyma.04G128100, Glyma.15G189600, Glyma.10G121900, Glyma.03G133900, Glyma.14G169100, Glyma.U036000, Glyma.04G186800, Glyma.04G173300, Glyma.04G227100, Glyma.06G234500, Glyma.19G168000, Glyma.09G061800, Glyma.08G328400, Glyma.04G005200, Glyma.15G207800, Glyma.16G114600, Glyma.01G094500, Glyma.17G168400, Glyma.17G254900, Glyma.08G186200,
Glyma.19G240300, Glyma.06G050100, Glyma.20G072300, Glyma.15G082900, Glyma.11G016600, Glyma.14G038800, Glyma.11G018300, Glyma.04G159600, Glyma.20G019400, Glyma.09G280900, Glyma.08G092300, Glyma.U006200, Glyma.17G165200, Glyma.16G041000, Glyma.18G268000, Glyma.05G080800, Glyma.03G213400, Glyma.03G168100, Glyma.02G007200, Glyma.14G062000, Glyma.04G104200, Glyma.18G026800, Glyma.01G062500, Glyma.08G133100, Glyma.08G332000,
Glyma.09G121300, Glyma.03G213700, Glyma.04G154000, Glyma.02G142300, Glyma.15G166900, Glyma.11G203200, Glyma.18G071500, Glyma.03G160900, Glyma.08G359700, Glyma.12G069400, Glyma.09G134400, Glyma.02G166300, Glyma.15G087000, Glyma.16G110800, Glyma.10G090200, Glyma.12G210600, Glyma.03G100100, Glyma.03G048400, Glyma.13G290700, Glyma.09G034600, Glyma.03G263600, Glyma.01G001600, Glyma.07G028400, Glyma.03G131800, Glyma.05G222800,
Glyma.06G320800, Glyma.16G219900, Glyma.04G083100, Glyma.12G057600, Glyma.19G221900, Glyma.20G036900, Glyma.14G091100, Glyma.13G334500, Glyma.18G285200, Glyma.17G002100, Glyma.10G182200, Glyma.07G260200, Glyma.09G234100, Glyma.10G107400, Glyma.06G031700, Glyma.08G334200, Glyma.06G320100, Glyma.20G055800, Glyma.14G205900, Glyma.09G167300, Glyma.04G050600, Glyma.13G170700, Glyma.07G154400, Glyma.03G250000, Glyma.17G162400,
Glyma.05G057700, Glyma.03G112600, Glyma.15G067900, Glyma.19G159800, Glyma.03G000300, Glyma.11G004800, Glyma.16G056100, Glyma.15G154500, Glyma.18G069900, Glyma.01G112100, Glyma.07G168300, Glyma.10G170800, Glyma.19G208200, Glyma.02G275400, Glyma.07G236400, Glyma.16G015000, Glyma.12G236600, Glyma.06G116100, Glyma.01G187100, Glyma.10G298900, Glyma.14G142000, Glyma.02G147800, Glyma.03G052100, Glyma.03G014700, Glyma.11G090100,
Glyma.06G207200, Glyma.04G005000, Glyma.08G297600, Glyma.14G081500, Glyma.U024400, Glyma.10G081200, Glyma.11G099700, Glyma.11G155900, Glyma.10G137700, Glyma.11G099100, Glyma.05G232500, Glyma.11G226700, Glyma.05G159300, Glyma.19G122900, Glyma.10G191100, Glyma.09G029500, Glyma.11G011500, Glyma.03G159200, Glyma.05G153100, Glyma.11G048400, Glyma.08G315500, Glyma.09G252700, Glyma.06G215800, Glyma.05G234900, Glyma.06G015300,
Glyma.04G032400, Glyma.14G224000, Glyma.12G075000, Glyma.20G081500, Glyma.09G175000, Glyma.12G084100, Glyma.05G035400, Glyma.18G188000, Glyma.09G201800, Glyma.08G126600, Glyma.12G067600, Glyma.04G076600, Glyma.15G001300, Glyma.06G009700, Glyma.07G002100, Glyma.15G071000, Glyma.06G030500, Glyma.04G048500, Glyma.15G073500, Glyma.19G194000, Glyma.11G073600, Glyma.10G068200, Glyma.08G183800, Glyma.05G117100, Glyma.10G062800,
Glyma.13G108000, Glyma.13G124800, Glyma.10G034400, Glyma.11G164600, Glyma.17G070100, Glyma.15G068200, Glyma.14G162700, Glyma.08G103700, Glyma.19G048800, Glyma.14G047600, Glyma.08G123100, Glyma.19G088600, Glyma.08G043200, Glyma.07G262700, Glyma.06G283900, Glyma.07G230800, Glyma.12G188500, Glyma.01G041300, Glyma.11G078900, Glyma.18G262800, Glyma.12G130500, Glyma.17G239600, Glyma.16G004800, Glyma.02G117900, Glyma.11G006100,
Glyma.12G176600, Glyma.08G304400, Glyma.17G108000, Glyma.11G156200, Glyma.11G106600, Glyma.15G199100, Glyma.02G188400, Glyma.08G271300, Glyma.17G202700, Glyma.12G210000, Glyma.03G172000, Glyma.09G259300, Glyma.10G124800, Glyma.08G068500, Glyma.16G063300, Glyma.05G217500, Glyma.15G272800, Glyma.19G178500, Glyma.01G153300, Glyma.07G247200, Glyma.17G111500, Glyma.15G037000, Glyma.20G154400, Glyma.18G086800, Glyma.04G160700,
Glyma.17G181700, Glyma.04G131000, Glyma.02G018900, Glyma.13G040900, Glyma.08G337100, Glyma.09G010900, Glyma.11G207100, Glyma.13G074100, Glyma.02G236800, Glyma.10G201000, Glyma.08G127500, Glyma.01G122100, Glyma.08G228800, Glyma.01G087100, Glyma.08G052400, Glyma.19G218800, Glyma.03G204300, Glyma.11G213900, Glyma.10G204000, Glyma.13G057200, Glyma.04G166900, Glyma.13G175900, Glyma.14G223100, Glyma.01G097700, Glyma.13G238100,
Glyma.20G242200, Glyma.16G059400, Glyma.09G249100, Glyma.16G122300, Glyma.19G195500, Glyma.04G239400, Glyma.11G112700, Glyma.02G243200, Glyma.13G123600, Glyma.08G350500, Glyma.08G301000, Glyma.06G179900, Glyma.10G111000, Glyma.18G007300, Glyma.03G238300, Glyma.11G065200, Glyma.05G140300, Glyma.08G225200, Glyma.08G183900, Glyma.01G140600, Glyma.08G226200, Glyma.19G261800, Glyma.18G088800, Glyma.16G034600, Glyma.18G281200,
Glyma.10G088700, Glyma.15G146200, Glyma.06G201700, Glyma.13G161500, Glyma.13G025400, Glyma.14G182900, Glyma.09G238800, Glyma.20G222400, Glyma.10G140900, Glyma.01G031400, Glyma.15G058600, Glyma.08G043500, Glyma.10G283700, Glyma.19G016000, Glyma.17G057400, Glyma.08G213300, Glyma.03G042700, Glyma.10G040000, Glyma.02G030800, Glyma.06G091500, Glyma.09G081700, Glyma.04G078700, Glyma.08G256700, Glyma.06G158500, Glyma.03G149800,
Glyma.14G026600, Glyma.04G151100, Glyma.18G117100, Glyma.13G371000, Glyma.14G128200, Glyma.16G185600, Glyma.02G142400, Glyma.18G113800, Glyma.01G062300, Glyma.02G154800, Glyma.17G260700, Glyma.17G215500, Glyma.14G209200, Glyma.02G161100, Glyma.14G077800, Glyma.20G048100, Glyma.16G162200, Glyma.15G105200, Glyma.07G124600, Glyma.08G294500, Glyma.06G136000, Glyma.19G015500, Glyma.08G064200, Glyma.19G135000, Glyma.06G162800,
Glyma.01G182100, Glyma.10G078000, Glyma.13G166500, Glyma.08G355000, Glyma.02G060800, Glyma.02G028300, Glyma.19G242500, Glyma.17G195100, Glyma.05G042500, Glyma.06G213300, Glyma.13G291700, Glyma.10G040800, Glyma.09G241300, Glyma.U024500, Glyma.11G155500, Glyma.12G085400, Glyma.01G233300, Glyma.19G092200, Glyma.03G196300, Glyma.03G247700, Glyma.09G270400, Glyma.U039900, Glyma.03G149100, Glyma.11G078700, Glyma.10G275100,
Glyma.19G135400, Glyma.18G035100, Glyma.06G292700, Glyma.20G180200, Glyma.13G367800, Glyma.20G205000, Glyma.13G103700, Glyma.19G091600, Glyma.15G223600, Glyma.11G199000, Glyma.03G055200, Glyma.04G046400, Glyma.14G211800, Glyma.06G030900, Glyma.08G329300, Glyma.08G206400, Glyma.03G069300, Glyma.13G127900, Glyma.17G218500, Glyma.06G151500, Glyma.01G169700, Glyma.08G013600, Glyma.02G213000, Glyma.18G206300, Glyma.08G075900,
Glyma.10G180400, Glyma.04G023800, Glyma.20G241100, Glyma.03G087200, Glyma.07G187500, Glyma.10G037200, Glyma.10G120000, Glyma.12G147200, Glyma.04G182000, Glyma.08G352100, Glyma.05G207000, Glyma.13G223400, Glyma.09G279500, Glyma.11G100000, Glyma.20G094900, Glyma.10G088500, Glyma.18G099100, Glyma.04G200500, Glyma.07G184100, Glyma.02G035600, Glyma.01G027700, Glyma.06G127900, Glyma.14G189700, Glyma.18G005100, Glyma.07G102100,
Glyma.02G298500, Glyma.02G237200, Glyma.07G011900, Glyma.07G173500, Glyma.03G252300, Glyma.05G007000, Glyma.05G041300, Glyma.04G008500, Glyma.09G139900, Glyma.18G145500, Glyma.18G108900, Glyma.18G057200, Glyma.18G270800, Glyma.08G313500, Glyma.03G189100, Glyma.15G250100, Glyma.17G238900, Glyma.18G182100, Glyma.U012100, Glyma.16G050100, Glyma.13G039500, Glyma.06G160800, Glyma.09G034500, Glyma.U013400, Glyma.08G342900,
Glyma.16G134400, Glyma.19G220700, Glyma.02G115000, Glyma.18G288400, Glyma.10G279300, Glyma.07G036800, Glyma.10G250000, Glyma.13G016700, Glyma.16G147300, Glyma.09G137200, Glyma.08G095300, Glyma.10G026000, Glyma.13G369500, Glyma.16G173200, Glyma.20G223400, Glyma.19G114400, Glyma.03G096800, Glyma.10G120100, Glyma.15G037300, Glyma.06G228700, Glyma.05G048200, Glyma.06G170600, Glyma.13G258400, Glyma.02G170500, Glyma.18G222600,
Glyma.10G036200, Glyma.09G126600, Glyma.19G262200, Glyma.05G120100, Glyma.07G078700, Glyma.19G066100, Glyma.18G114800, Glyma.12G216700, Glyma.08G067100, Glyma.12G112200, Glyma.09G125300, Glyma.06G309400, Glyma.08G281200, Glyma.20G030300, Glyma.12G086100, Glyma.19G160600, Glyma.08G064000, Glyma.19G099800, Glyma.15G049900, Glyma.06G001900, Glyma.17G194200, Glyma.18G251900, Glyma.14G170200, Glyma.13G057100, Glyma.09G183300,
Glyma.09G196200, Glyma.13G242300, Glyma.13G025200, Glyma.15G245600, Glyma.02G264800, Glyma.13G011100, Glyma.16G156900, Glyma.01G159400, Glyma.15G254300, Glyma.11G255000, Glyma.06G297300, Glyma.02G121900, Glyma.02G231900, Glyma.11G144700, Glyma.19G209200, Glyma.07G236300, Glyma.16G125400, Glyma.16G111500, Glyma.08G176800, Glyma.10G084900, Glyma.02G102200, Glyma.20G014100, Glyma.06G100400, Glyma.19G185700, Glyma.01G178600,
Glyma.10G247400, Glyma.09G114800, Glyma.13G039700, Glyma.07G203200, Glyma.16G069400, Glyma.17G215100, Glyma.10G161600, Glyma.03G206000, Glyma.04G077700, Glyma.01G189900, Glyma.10G043600, Glyma.01G006400, Glyma.13G321600, Glyma.08G306100, Glyma.19G011100, Glyma.20G099500, Glyma.14G102400, Glyma.05G244500, Glyma.17G174400, Glyma.09G137300, Glyma.09G107000, Glyma.20G241000, Glyma.01G099200, Glyma.13G185800, Glyma.19G030400,
Glyma.11G103200, Glyma.10G035300, Glyma.10G008700, Glyma.16G046300, Glyma.04G089600, Glyma.10G197600, Glyma.03G029700, Glyma.10G085300, Glyma.17G231400, Glyma.20G228600, Glyma.12G095400, Glyma.09G097400, Glyma.20G239900, Glyma.U025400, Glyma.03G233200, Glyma.14G072800, Glyma.10G041600, Glyma.08G181000, Glyma.12G119000, Glyma.15G168000, Glyma.14G116200, Glyma.13G004900, Glyma.07G258000, Glyma.13G266600, Glyma.13G014600

Regulon: Glyma.05G040500 targets
